MapMan bin: Carbohydrate metabolism > nucleotide sugar biosynthesis > GDP-L-fucose biosynthesis
Species: Eragrostis curvula
Database: MapMan bin assignment (PLAZA 5.0)
Identifier: 3.13.2
Parent bin: Carbohydrate metabolism > nucleotide sugar biosynthesis
Child terms with annotated genes: Carbohydrate metabolism > nucleotide sugar biosynthesis > GDP-L-fucose biosynthesis > de novo biosynthesis (3); Carbohydrate metabolism > nucleotide sugar biosynthesis > GDP-L-fucose biosynthesis > salvage biosynthesis (1)

Carbohydrate metabolism > nucleotide sugar biosynthesis > GDP-L-fucose biosynthesis > de novo biosynthesis (3):
EJB05_41766, EJB05_41779, EJB05_46410

Carbohydrate metabolism > nucleotide sugar biosynthesis > GDP-L-fucose biosynthesis > salvage biosynthesis (1):
EJB05_08262
